A KEGG organism pathway
Organism: Pyrodictium delaneyi (Prokaryotes > Archaea > Thermoproteota > Pyrodictium)
Derived from the reference map by orthology, which does not show that the pathway is active here.

Reactions
- D-Glucose 1-phosphate => dTDP-glucose. dTTP + D-Glucose 1-phosphate <=> Diphosphate + dTDP-glucose (R02328, EC 2.7.7.24). Catalysed by glucose-1-phosphate thymidylyltransferase: Pyrde_1695; UDP-N-acetylglucosamine diphosphorylase / glucose-1-phosphate thymidylyltransferase / UDP-N-acetylgalactosamine diphosphorylase / glucosamine-1-phosphate N-acetyltransferase / galactosamine-1-phosphate N-acetyltransferase: Pyrde_1774.
- D-Glucose 1-phosphate <=> D-Glucose 6-phosphate (R08639, EC 5.4.2.2). Catalysed by phosphomannomutase / phosphoglucomutase: Pyrde_0972.
- D-Glucose 6-phosphate <=> 1D-myo-Inositol 3-phosphate (R07324, EC 5.5.1.4). Catalysed by myo-inositol-1-phosphate synthase: Pyrde_1808.
- 1D-myo-Inositol 3-phosphate => myo-Inositol. 1D-myo-Inositol 3-phosphate + H2O <=> myo-Inositol + Orthophosphate (R01187, EC 3.1.3.25). Catalysed by myo-inositol-1(or 4)-monophosphatase: Pyrde_1309.

Name of this pathway: Streptomycin biosynthesis - Pyrodictium delaneyi
KEGG pathway pdl00521
Class: Metabolism > Biosynthesis of other secondary metabolites

Streptomycin is an aminocyclitol-aminoglycoside antibiotic produced by Streptomyces griseus. Streptomycin consists of aminocyclitol (streptidine), 6-deoxyhexose (streptose), and N-methyl-L-glucosamine moieties, which are formed by independent biosynthetic pathways. All of the moieties are derived from D-glucose. The streptidine moiety is synthesized via myo-inositol, which is then oxidized at C-1 and transaminated to give scyllo-inosamine. After phosphorylation, the compound is transamidinated by arginine. The same procedure is repeated at the C-3 position. The streptose moiety is made from D-glucose via a dTDP-glucose pathway. The exact biosynthetic route for the N-methyl-L-glucosamine moiety is unknown, though the biosynthetic gene cluster have been proposed.
